A KEGG organism pathway
Organism: Myroides odoratus (Prokaryotes > Bacteria > Bacteroidota > Myroides)
Derived from the reference map by orthology, which does not show that the pathway is active here.

Reaction sequence 1 (genes listed for only part of it):
1. L-Histidine => Urocanate. L-Histidine <=> Urocanate + Ammonia (R01168, EC 4.3.1.3). Catalysed by histidine ammonia-lyase: hutH (I6I89_05155), I6I89_16650.
2. Urocanate => 4-Imidazolone-5-propanoate. 4-Imidazolone-5-propanoate <=> Urocanate + H2O (R02914, EC 4.2.1.49). Catalysed by urocanate hydratase: I6I89_00535.
3. 4-Imidazolone-5-propanoate => N-Formimino-L-glutamate. 4-Imidazolone-5-propanoate + H2O <=> N-Formimino-L-glutamate (R02288, EC 3.5.2.7). Catalysed by imidazolonepropionase: I6I89_06205.
4. N-Formimino-L-glutamate => N-Formyl-L-glutamate. Reaction R02286. No gene is listed for this step.
5. N-Formyl-L-glutamate => L-Glutamate. Reaction R00525. No gene is listed for this step.
- Alternative to steps 4-5: N-Formimino-L-glutamate => L-Glutamate. N-Formimino-L-glutamate + H2O <=> L-Glutamate + Formamide (R02285, EC 3.5.3.8). Catalysed by formiminoglutamase: I6I89_06200.

The pathway described above: Histidine metabolism - Myroides odoratus
KEGG pathway moa00340
Class: Metabolism > Amino acid metabolism

Modules complete in this genome:
- Histidine degradation, histidine => N-formiminoglutamate => glutamate (M00045)
